Entner-Doudoroff pathway in Sphingobium cupriresistens LL01

Class: Carbohydrate metabolism. Proteins placed by automatic annotation (unreviewed entries).

Member: phosphogluconate dehydratase (EC 4.2.1.12). Genes: edd (V473_04735, A0A0J7Y282)
  6-phospho-D-gluconate = 2-dehydro-3-deoxy-6-phospho-D-gluconate + H2O [RHEA:17277]
